1841863.17 (emmamglass/ProbioticsAndWomensHealth): One carbon pool by folate
Organism: Gordonibacter massiliensis (ex Traore et al. 2017)
10 reactions and 10 genes.
The model file names no subsystems; reactions are grouped by the subsystem or pathway that their identifiers have in BiGG, VMH, KEGG or MetaCyc, so a group may be only a fragment of its pathway.
The model names genes by KEGG entries, such as ttr:Tter_0694. These are probably homologs, not this organism's own genes.

reaction | equation | compartment | EC | gene rule | PMID
5-Formyltetrahydrofolate:L-glutamate N-formiminotransferase | 5-Formyltetrahydrofolate + L-Glutamate → N-Formyl-L-glutamate + H+ + Tetrahydrofolate | cytosol | 2.1.2.5 | ttr:Tter_0694 | -
10-Formyltetrahydrofolate:L-methionyl-tRNA N-formyltransferase | L-Methionyl-tRNA + 10-Formyltetrahydrofolate ⇌ N-Formylmethionyl-tRNA + H+ + Tetrahydrofolate | cytosol | 2.1.2.9 | tmr:Tmar_0918 or eyy:EGYY_13390 or srg:XF24_00311 or eat:EAT1b_2867 | -
Formate--Tetrahydrofolate Ligase | ATP + Formate + Tetrahydrofolate ⇌ ADP + Phosphate + 10-Formyltetrahydrofolate | cytosol | 6.3.4.3 | aeq:AEQU_1614 | -
Methenyltetrahydrofolate Cyclohydrolase | H+ + 10-Formyltetrahydrofolate ⇌ 5-10-Methenyltetrahydrofolate + H2O | cytosol | 3.5.4.9 | ele:Elen_2861 | -
Methylenetetrahydrofolate Dehydrogenase (Nadp+) | NADPH + 5-10-Methenyltetrahydrofolate ⇌ NADP + 5-10-Methylenetetrahydrofolate | cytosol | 1.5.1.5 | ele:Elen_2861 | -
5-Methyltetrahydrofolate:Nad+ Oxidoreductase | 5-10-Methylenetetrahydrofolate + NADH + H+ ⇌ 5-Methyltetrahydrofolate + NAD | cytosol | 1.5.1.20 | gpa:GPA_07170 | -
5,10-methylenetetrahydrofolate reductase (FADH)-(NADP) | NADPH + H+ + 5-10-Methylenetetrahydrofolate ⇌ NADP + 5-Methyltetrahydrofolate | cytosol | 1.5.1.20 | gpa:GPA_07170 | -
5-Formiminotetrahydrofolate ammonia-lyase (cyclizing) | 5-Formiminotetrahydrofolate + 2 H+ ⇌ NH3 + 5-10-Methenyltetrahydrofolate | cytosol | 4.3.1.4 | ttr:Tter_0694 | -
N2-Formyl-N1-(5-phospho-D-ribosyl)glycinamide formyltransferase | 2 H+ + Tetrahydrofolate + N-Formyl-GAR ⇌ H2O + 5-10-Methenyltetrahydrofolate + GAR | cytosol | 2.1.2.2 | gpa:GPA_20380 | -
5-Formyltetrahydrofolate Cyclo-Ligase | ATP + 5-Formyltetrahydrofolate → ADP + Phosphate + 5-10-Methenyltetrahydrofolate | cytosol | 6.3.3.2 | gpa:GPA_12170 | -